Oxalate degradation in Pandoraea nosoerga

Class: Metabolic intermediate degradation. Proteins placed by automatic annotation (unreviewed entries).

Sub-pathway: CO(2) and formate from oxalate
Step 1 of 2: formyl-CoA transferase (EC 2.8.3.16). Genes: frc (PNO31109_04074, A0A5E4XT07), frc (PNO31109_04071, A0A5E4XT19)
  formyl-CoA + oxalate = oxalyl-CoA + formate [RHEA:16545]
